A KEGG organism pathway
Organism: Bacterioplanes sanyensis (Prokaryotes > Bacteria > other Gammaproteobacteria > Bacterioplanes)
Genes are placed on KEGG's reference pathway by orthology. The organism may not use every step.

## Genes
  CHH28_03275: RNA pyrophosphohydrolase [K08311; EC 3.6.1.-]
  CHH28_14925: ribonuclease G/E [K08300; EC 3.1.26.12]
  CHH28_13775: ATP-dependent RNA helicase RhlB [K03732; EC 5.6.2.7]
  CHH28_08735: phosphopyruvate hydratase [K01689; EC 4.2.1.11]
  pnp (CHH28_00430): polyribonucleotide nucleotidyltransferase [K00962; EC 2.7.7.8]
  CHH28_10485: ATP-dependent RNA helicase [K11927; EC 5.6.2.7]
  rnr (CHH28_06645): ribonuclease R [K12573; EC 3.1.13.1]
  CHH28_18435: ATP-dependent RNA helicase [K05592; EC 5.6.2.7]
  rho (CHH28_05240): transcription termination factor Rho [K03628]
  CHH28_05925: MBL fold metallo-hydrolase [K12574; EC 3.1.-.-]
  CHH28_00550: molecular chaperone DnaK [K04043]
  groL (CHH28_10570): chaperonin GroEL [K04077; EC 5.6.1.7]
  CHH28_09475: RNA chaperone Hfq [K03666]
  ppk1 (CHH28_05265): polyphosphate kinase 1 [K00937; EC 2.7.4.1]
  ppk2 (CHH28_12155): polyphosphate kinase 2 [K22468; EC 2.7.4.34]
  CHH28_19395: poly(A) polymerase [K00970; EC 2.7.7.19]

This pathway is RNA degradation - Bacterioplanes sanyensis.
KEGG pathway bsan03018
Class: Genetic Information Processing > Folding, sorting and degradation
